# Starch and sucrose metabolism - Methanotorris igneus
KEGG pathway mig00500
Organism: Methanotorris igneus (Prokaryotes > Archaea > Methanobacteriota > Methanotorris)
The steps and any description are KEGG's general ones. This genome's genes are matched to them by orthology.
Only part of this genome's gene assignments is listed here.
Class: Metabolism > Carbohydrate metabolism

Reactions:
* D-Glucose 1-phosphate => UDP-glucose. UTP + D-Glucose 1-phosphate <=> Diphosphate + UDP-glucose (R00289, EC 2.7.7.9). Catalysed by UTP--glucose-1-phosphate uridylyltransferase: Metig_0400.
* Starch => D-Glucose 1-phosphate. Starch + Orthophosphate <=> Amylose + D-Glucose 1-phosphate (R02111, EC 2.4.1.1). Catalysed by glycogen phosphorylase: Metig_0069.
